A KEGG organism pathway
Organism: Levilactobacillus namurensis (Prokaryotes > Bacteria > Bacilli > Levilactobacillus)
The steps and any description are KEGG's general ones. This genome's genes are matched to them by orthology.

Genes:
- RIN67_11500: NAD(P)/FAD-dependent oxidoreductase [K03885; EC 1.6.5.9]
- RIN67_09260: cytochrome ubiquinol oxidase subunit I [K00425; EC 7.1.1.7]
- cydB (RIN67_09255): cytochrome d ubiquinol oxidase subunit II [K00426; EC 7.1.1.7]
- atpA (RIN67_04740): F0F1 ATP synthase subunit alpha [K02111; EC 7.1.2.2, 7.2.2.1]
- atpD (RIN67_04750): F0F1 ATP synthase subunit beta [K02112; EC 7.1.2.2, 7.2.2.1]
- RIN67_04745: F0F1 ATP synthase subunit gamma [K02115]
- atpH (RIN67_04735): ATP synthase F1 subunit delta [K02113]
- RIN67_04755: F0F1 ATP synthase subunit epsilon [K02114]
- atpB (RIN67_04720): F0F1 ATP synthase subunit A [K02108]
- atpF (RIN67_04730): F0F1 ATP synthase subunit B [K02109]
- atpE (RIN67_04725): F0F1 ATP synthase subunit C [K02110]
- RIN67_06780: manganese-dependent inorganic pyrophosphatase [K15986; EC 3.6.1.1]
- RIN67_09555: RNA degradosome polyphosphate kinase [K00937; EC 2.7.4.1]

Name of this pathway: Oxidative phosphorylation - Levilactobacillus namurensis
KEGG pathway lna00190
Class: Metabolism > Energy metabolism

Modules complete in this genome:
- F-type ATPase, prokaryotes and chloroplasts (M00157)
